Organism: Chlamydomonas reinhardtii
Source: MapMan bin assignment (MapMan 3, JGI v5.5)

Export from nucleus (1):
CHLRE_01g017500v5

MapMan bin: protein > degradation > ubiquitin > E3 > RING;protein > synthesis > ribosome biogenesis > pre-rRNA processing and modifications > misc;protein > synthesis > ribosome biogenesis
Parent bin: protein > degradation > ubiquitin > E3 > RING;protein > synthesis > ribosome biogenesis > pre-rRNA processing and modifications > misc;protein > synthesis
Child terms with annotated genes: protein > degradation > ubiquitin > E3 > RING;protein > synthesis > ribosome biogenesis > pre-rRNA processing and modifications > misc;protein > synthesis > ribosome biogenesis > export from nucleus (1)
